Dimethylallyl diphosphate biosynthesis in Gimesia alba

Class: Isoprenoid biosynthesis. Proteins placed by automatic annotation (unreviewed entries).

Sub-pathway: dimethylallyl diphosphate from (2E)-4-hydroxy-3-methylbutenyl diphosphate
Step 1 of 1: 4-hydroxy-3-methylbut-2-enyl diphosphate reductase (EC 1.17.7.4). Genes: ispH (Pan241w_45160, A0A517RKK3)
  dimethylallyl diphosphate + 2 oxidized [2Fe-2S]-[ferredoxin] + H2O = (2E)-4-hydroxy-3-methylbut-2-enyl diphosphate + 2 reduced [2Fe-2S]-[ferredoxin] + 2 H(+) [RHEA:24825]
  isopentenyl diphosphate + 2 oxidized [2Fe-2S]-[ferredoxin] + H2O = (2E)-4-hydroxy-3-methylbut-2-enyl diphosphate + 2 reduced [2Fe-2S]-[ferredoxin] + 2 H(+) [RHEA:24488]
